AGORA2 Bacteroides helcogenes P 36 108: Purine catabolism
Organism: Bacteroides helcogenes P 36 108
8 reactions and 8 genes.

reaction | equation | compartment | EC | gene rule | PMID
5aizc decarboxylase | 5-amino-1-(5-phospho-D-ribosyl)imidazole-4-carboxylate + H+ => 5-amino-1-(5-phospho-D-ribosyl)imidazole + CO2 | cytosol | 4.1.1.21 | (BACHE_RS04745 and unknown gene) or BACHE_RS04745 | -
5-Nucleotidase (IMP) | H2O + IMP => Inosine + phosphate | cytosol | 3.1.3.5, 3.1.3.99 | BACHE_RS13625 or BACHE_RS01290 or BACHE_RS01285 | -
Purine-Nucleoside Phosphorylase (Inosine) | Inosine + phosphate <=> Hypoxanthine + alpha-D-Ribose 1-phosphate | cytosol | 2.4.2.1, 2.4.2.15 | BACHE_RS15670 or BACHE_RS08250 | -
Purine-Nucleoside Phosphorylase (Deoxyinosine) | Deoxyinosine + phosphate <=> 2-Deoxy-D-ribose 1-phosphate + Hypoxanthine | cytosol | 2.4.2.1, 2.4.2.4 | BACHE_RS15670 or BACHE_RS08250 | -
Purine-Nucleoside Phosphorylase (Deoxyadenosine) | 2-deoxyadenosine + phosphate <=> 2-Deoxy-D-ribose 1-phosphate + Adenine | cytosol | 2.4.2.1 | BACHE_RS08250 or BACHE_RS15670 | -
Purine-Nucleoside Phosphorylase (Deoxyguanosine) | Deoxyguanosine + phosphate <=> 2-Deoxy-D-ribose 1-phosphate + Guanine | cytosol | 2.4.2.1, 2.4.2.4 | BACHE_RS08250 or BACHE_RS15670 | -
Purine-Nucleoside Phosphorylase (Guanosine) | Guanosine + phosphate <=> Guanine + alpha-D-Ribose 1-phosphate | cytosol | 2.4.2.1, 2.4.2.15 | BACHE_RS15670 or BACHE_RS08250 | -
Xanthine phosphoribosyltransferase, reversible | Diphosphate + Xanthosine 5-phosphate <=> 5-Phospho-alpha-D-ribose 1-diphosphate + Xanthine | cytosol | 2.4.2.22, 2.4.2.8 | BACHE_RS07145 or BACHE_RS12735 | -